EMBL GEMs Olivibacter sitiensis DSM 17696: Nucleotide Metabolism
Organism: Olivibacter sitiensis DSM 17696
4 reactions and 4 genes.
The model file names no subsystems; reactions are grouped by the subsystem or pathway that their identifiers have in BiGG, VMH, KEGG or MetaCyc, so a group may be only a fragment of its pathway.

1. Adenylate kinase (Inorganic triphosphate), EC 2.7.4.3
   AMP + Inorganic triphosphate <-> ADP + Diphosphate  (cytosol)
   Genes: WP_028295572.1

2. CMP deaminase, EC 3.5.4.12
   CMP + H+ + H2O -> Ammonium + UMP  (cytosol)
   Genes: WP_028298756.1

3. CTP synthase  NH3, EC 6.3.4.2
   ATP + Ammonium + UTP -> ADP + CTP + 2 H+ + Phosphate  (cytosol)
   Genes: WP_028296928.1

4. 5-Methylcytosine aminohydrolase, EC 3.5.4.1
   H+ + H2O + 5-Methylcytosine <-> Ammonium + Thymine  (cytosol)
   Genes: WP_051292609.1

Genes: WP_028295572.1, WP_028298756.1, WP_028296928.1, WP_051292609.1